Pyrimidine catabolism in Pseudooceanicola nitratireducens DSM 29619
Subsystem of EMBL GEMs Pseudooceanicola nitratireducens DSM 29619, a genome-scale metabolic model of Pseudooceanicola nitratireducens DSM 29619. It holds 3 reactions and 3 genes.
The model file names no subsystems; reactions are grouped by the subsystem or pathway that their identifiers have in BiGG, VMH, KEGG or MetaCyc, so a group may be only a fragment of its pathway.

reaction | equation | compartment | EC | gene rule | PMID
DHPM1: Dihydropyrimidinase (5,6-dihydrouracil) | 5,6-dihydrouracil + H2O => H+ + N-Carbamoyl-beta-alanine | cytosol | 3.5.2.2 | - | -
UPPN: B-ureidopropionase | 2 H+ + H2O + N-Carbamoyl-beta-alanine => Beta-Alanine + CO2 + Ammonium | cytosol | 3.5.1.6 | WP_093451548.1 | -
DURAD: Dihydrouracil dehydrogenase (NADP) | 5,6-dihydrouracil + NADP+ <=> H+ + NADPH + Uracil | cytosol | 1.3.1.2 | WP_093449710.1 or WP_093451556.1 | -